Cytoskeleton organisation > actin and tubulin folding > post-CCT Tubulin folding pathway > TFC tubulin folding cofactors > cofactor (TFC-A)
Setaria italica, MapMan bin assignment (PLAZA 5.0)

Identifier: 20.3.3.1.1
Parent bin: Cytoskeleton organisation > actin and tubulin folding > post-CCT Tubulin folding pathway > TFC tubulin folding cofactors

Genes assigned to this bin (2):
- Seita.1G365100
- Seita.9G575400
